Organism: Dianthus caryophyllus
Source: PlantRegMap
Method: promoter scan with the factor's binding motif, no further support

Genes with the motif in their promoter (332):
Dca10272 Dca10325 Dca10745 Dca11017 Dca11148 Dca11199 Dca11356 Dca11987 Dca12022 Dca126 Dca13 Dca13295 Dca13841 Dca13883 Dca14061 Dca14065 Dca14337 Dca14489 Dca14676 Dca14869 Dca14999 Dca15097 Dca15182 Dca15470 Dca15620
Dca16208 Dca16281 Dca16321 Dca16497 Dca16570 Dca16791 Dca16810 Dca17016 Dca17212 Dca17454 Dca17525 Dca17691 Dca18195 Dca18216 Dca18289 Dca18331 Dca18377 Dca18395 Dca18546 Dca1867 Dca18692 Dca18758 Dca19411 Dca19567 Dca19774
Dca19786 Dca20055 Dca20161 Dca20206 Dca2025 Dca20661 Dca20710 Dca20924 Dca21295 Dca21470 Dca21635 Dca21823 Dca21835 Dca21869 Dca21896 Dca22144 Dca22168 Dca22358 Dca22409 Dca22534 Dca22686 Dca22706 Dca22903 Dca23139 Dca23214
Dca23440 Dca24042 Dca24470 Dca24635 Dca24708 Dca24952 Dca24955 Dca25112 Dca25166 Dca25278 Dca25374 Dca25764 Dca25784 Dca25876 Dca26037 Dca2608 Dca26105 Dca26168 Dca26169 Dca26170 Dca26360 Dca26436 Dca26690 Dca2715 Dca27162
Dca27362 Dca27365 Dca27369 Dca27773 Dca27847 Dca27907 Dca2799 Dca28247 Dca28320 Dca28397 Dca28788 Dca28823 Dca28883 Dca28891 Dca29455 Dca29456 Dca29459 Dca29833 Dca30134 Dca30146 Dca30438 Dca31044 Dca31160 Dca31293 Dca31397
Dca31709 Dca31825 Dca31831 Dca31933 Dca32008 Dca32100 Dca32198 Dca32460 Dca32527 Dca32584 Dca32675 Dca32743 Dca32745 Dca32922 Dca33106 Dca33180 Dca33319 Dca33401 Dca33589 Dca33642 Dca33725 Dca33726 Dca33993 Dca3400 Dca34053
Dca34193 Dca34302 Dca3448 Dca34506 Dca34708 Dca3474 Dca34740 Dca351 Dca3522 Dca35414 Dca35447 Dca35632 Dca35890 Dca35894 Dca35925 Dca36510 Dca36517 Dca36826 Dca37011 Dca37178 Dca37919 Dca38002 Dca38122 Dca38258 Dca38259
Dca38564 Dca38582 Dca38750 Dca38907 Dca39404 Dca39422 Dca39638 Dca39696 Dca39751 Dca40092 Dca40377 Dca40492 Dca40658 Dca40811 Dca40995 Dca41216 Dca41235 Dca4126 Dca41573 Dca41826 Dca41984 Dca42220 Dca42665 Dca42778 Dca42788
Dca4293 Dca43166 Dca43317 Dca43750 Dca43829 Dca44055 Dca44106 Dca44347 Dca44701 Dca44747 Dca44760 Dca44911 Dca45003 Dca45129 Dca45316 Dca45542 Dca4565 Dca45924 Dca46231 Dca46307 Dca46565 Dca46861 Dca46864 Dca47587 Dca48116
Dca48119 Dca48403 Dca48848 Dca48850 Dca48864 Dca49121 Dca49525 Dca49670 Dca49716 Dca49718 Dca498 Dca49987 Dca50065 Dca50243 Dca50472 Dca50496 Dca50607 Dca50924 Dca50941 Dca50967 Dca5097 Dca51093 Dca51787 Dca52132 Dca52230
Dca52432 Dca5252 Dca52767 Dca5289 Dca53320 Dca53577 Dca53789 Dca53859 Dca53939 Dca54027 Dca54088 Dca54137 Dca54277 Dca54288 Dca54352 Dca54755 Dca54861 Dca55030 Dca55084 Dca55085 Dca55327 Dca55433 Dca55682 Dca55750 Dca55908
Dca56053 Dca56423 Dca57087 Dca57247 Dca58213 Dca58453 Dca58534 Dca58573 Dca58574 Dca58585 Dca58612 Dca58686 Dca59159 Dca5916 Dca59264 Dca59468 Dca59668 Dca60169 Dca60258 Dca60660 Dca61289 Dca61290 Dca61292 Dca61295 Dca61362
Dca6140 Dca61462 Dca61501 Dca61586 Dca61653 Dca618 Dca61836 Dca61999 Dca62124 Dca62249 Dca6248 Dca62529 Dca62544 Dca62545 Dca6619 Dca6764 Dca6788 Dca7107 Dca7414 Dca7484 Dca7717 Dca8004 Dca8161 Dca8352 Dca8537
Dca8745 Dca9019 Dca9123 Dca9256 Dca9311 Dca9351 Dca9408

Regulon: Dca36166 targets
